One subsystem of EMBL GEMs Legionella hackeliae ATCC 35250, a genome-scale metabolic model of Legionella hackeliae ATCC 35250: 122 reactions and 18 genes.
The model file names no subsystems; reactions are grouped by the subsystem or pathway that their identifiers have in BiGG, VMH, KEGG or MetaCyc, so a group may be only a fragment of its pathway.

1. Acyl-(acyl carrier protein):phosphate acyltransferase (C12:0)
   Dodecanoyl-ACP (n-C12:0ACP) + H+ + Phosphate → Acyl carrier protein + Dodecanoly-phosphate (n-C12:0)  (cytosol)
   Genes: WP_045106120.1 or (WP_045106116.1 and WP_045106120.1)

2. Acyl-phosphate:glycerol-3-phosphate acyltransferase (C12:0)
   Dodecanoly-phosphate (n-C12:0) + Glycerol 3-phosphate → 1-dodecanoyl-sn-glycerol 3-phosphate + H+ + Phosphate  (cytosol)
   Genes: WP_082060383.1

3. 1-tetradecanoyl-sn-glycerol 3-phosphate O-acyltransferase (n-C12:0), EC 2.3.1.51
   1-dodecanoyl-sn-glycerol 3-phosphate + Dodecanoyl-ACP (n-C12:0ACP) → Acyl carrier protein + 1,2-didodecanoyl-sn-glycerol 3-phosphate  (cytosol)
   Genes: WP_045107016.1

4. CDP-diacylglycerol synthetase (n-C12:0), EC 2.7.7.41
   CTP + H+ + 1,2-didodecanoyl-sn-glycerol 3-phosphate → CDP-1,2-didodecanoylglycerol + Diphosphate  (cytosol)
   Genes: WP_045105182.1

5. Phosphatidylglycerol synthase (n-C12:0), EC 2.7.8.5
   CDP-1,2-didodecanoylglycerol + Glycerol 3-phosphate → CMP + H+ + Phosphatidylglycerophosphate (didodecanoyl, n-C12:0)  (cytosol)
   Genes: WP_045105287.1 or WP_045107609.1

6. Phosphatidylglycerol phosphate phosphatase (n-C14:0), EC 3.1.3.27
   H2O + Phosphatidylglycerophosphate (didodecanoyl, n-C12:0) → Phosphatidylglycerol (didodecanoyl, n-C12:0) + Phosphate  (cytosol)
   Genes: WP_045106560.1

7. Phosphatidylserine syntase (n-C12:0), EC 2.7.8.8
   CDP-1,2-didodecanoylglycerol + L-Serine → CMP + H+ + Phosphatidylserine (didodecanoyl, n-C12:0)  (cytosol)
   Genes: WP_045105167.1

8. Phosphatidylserine decarboxylase (n-C12:0), EC 4.1.1.65
   H+ + Phosphatidylserine (didodecanoyl, n-C12:0) → CO2 + Phosphatidylethanolamine (didodecanoyl, n-C12:0)  (cytosol)
   Genes: WP_045107258.1

9. Acylphosphatase (C12:0)
   Dodecanoly-phosphate (n-C12:0) + H2O → Dodecanoate (n-C12:0) + 2 H+ + Phosphate  (cytosol)
   Genes: WP_045106154.1

10. Acyl-(acyl carrier protein):phosphate acyltransferase (C14:0)
   H+ + Myristoyl-ACP (n-C14:0ACP) + Phosphate → Acyl carrier protein + Tetradecanoyl-phosphate (n-C14:0)  (cytosol)
   Genes: WP_045106120.1 or (WP_045106116.1 and WP_045106120.1)

11. Acyl-phosphate:glycerol-3-phosphate acyltransferase (C14:0)
   Glycerol 3-phosphate + Tetradecanoyl-phosphate (n-C14:0) → 1-tetradecanoyl-sn-glycerol 3-phosphate + H+ + Phosphate  (cytosol)
   Genes: WP_082060383.1

12. 1-tetradecanoyl-sn-glycerol 3-phosphate O-acyltransferase (n-C14:0), EC 2.3.1.51
   1-tetradecanoyl-sn-glycerol 3-phosphate + Myristoyl-ACP (n-C14:0ACP) → Acyl carrier protein + 1,2-ditetradecanoyl-sn-glycerol 3-phosphate  (cytosol)
   Genes: WP_045107016.1

13. CDP-diacylglycerol synthetase (n-C14:0), EC 2.7.7.41
   CTP + H+ + 1,2-ditetradecanoyl-sn-glycerol 3-phosphate → CDP-1,2-ditetradecanoylglycerol + Diphosphate  (cytosol)
   Genes: WP_045105182.1

14. Phosphatidylglycerol synthase (n-C14:0)
   CDP-1,2-ditetradecanoylglycerol + Glycerol 3-phosphate → CMP + H+ + Phosphatidylglycerophosphate (ditetradecanoyl, n-C14:0)  (cytosol)
   Genes: WP_045107609.1

15. Phosphatidylglycerol phosphate phosphatase (n-C14:0)
   H2O + Phosphatidylglycerophosphate (ditetradecanoyl, n-C14:0) → Phosphatidylglycerol (ditetradecanoyl, n-C14:0) + Phosphate  (cytosol)

16. Phosphatidylserine syntase (n-C14:0)
   CDP-1,2-ditetradecanoylglycerol + L-Serine → CMP + H+ + Phosphatidylserine (ditetradecanoyl, n-C14:0)  (cytosol)

17. Phosphatidylserine decarboxylase (n-C14:0)
   H+ + Phosphatidylserine (ditetradecanoyl, n-C14:0) → CO2 + Phosphatidylethanolamine (ditetradecanoyl, n-C14:0)  (cytosol)
   Genes: WP_045107258.1

18. Acylphosphatase (C14:0)
   H2O + Tetradecanoyl-phosphate (n-C14:0) → 2 H+ + Phosphate + Tetradecanoate (n-C14:0)  (cytosol)
   Genes: WP_045106154.1

19. Acyl-(acyl carrier protein):phosphate acyltransferase (C14:1)
   H+ + Phosphate + Cis-tetradec-7-enoyl-[acyl-carrier protein] (n-C14:1) → Acyl carrier protein + Tetradecanoyl-phosphate (n-C14:1)  (cytosol)
   Genes: WP_045106120.1 or (WP_045106116.1 and WP_045106120.1)

20. Acyl-phosphate:glycerol-3-phosphate acyltransferase (C14:1)
   Glycerol 3-phosphate + Tetradecanoyl-phosphate (n-C14:1) → 1-tetradec-7-enoyl-sn-glycerol 3-phosphate + H+ + Phosphate  (cytosol)
   Genes: WP_082060383.1

21. 1-tetradec-7-enoyl-sn-glycerol 3-phosphate O-acyltransferase (n-C14:1), EC 2.3.1.51
   1-tetradec-7-enoyl-sn-glycerol 3-phosphate + Cis-tetradec-7-enoyl-[acyl-carrier protein] (n-C14:1) → Acyl carrier protein + 1,2-ditetradec-7-enoyl-sn-glycerol 3-phosphate  (cytosol)
   Genes: WP_045107016.1

22. CDP-diacylglycerol synthetase (n-C14:1), EC 2.7.7.41
   CTP + H+ + 1,2-ditetradec-7-enoyl-sn-glycerol 3-phosphate → CDP-1,2-ditetradec-7-enoylglycerol + Diphosphate  (cytosol)
   Genes: WP_045105182.1

23. Phosphatidylglycerol synthase (n-C14:1)
   CDP-1,2-ditetradec-7-enoylglycerol + Glycerol 3-phosphate → CMP + H+ + Phosphatidylglycerophosphate (ditetradec-7-enoyl, n-C14:1)  (cytosol)
   Genes: WP_045107609.1

24. Phosphatidylglycerol phosphate phosphatase (n-C14:1)
   H2O + Phosphatidylglycerophosphate (ditetradec-7-enoyl, n-C14:1) → Phosphatidylglycerol (ditetradec-7-enoyl, n-C14:1) + Phosphate  (cytosol)

25. Phosphatidylserine syntase (n-C14:1)
   CDP-1,2-ditetradec-7-enoylglycerol + L-Serine → CMP + H+ + Phosphatidylserine (ditetradec-7-enoyl, n-C14:1)  (cytosol)

26. Phosphatidylserine decarboxylase (n-C14:1)
   H+ + Phosphatidylserine (ditetradec-7-enoyl, n-C14:1) → CO2 + Phosphatidylethanolamine (ditetradec-7-enoyl, n-C14:1)  (cytosol)
   Genes: WP_045107258.1

27. Acylphosphatase (C14:1)
   H2O + Tetradecanoyl-phosphate (n-C14:1) → 2 H+ + Phosphate + Tetradecenoate (n-C14:1)  (cytosol)
   Genes: WP_045106154.1

28. Acyl-(acyl carrier protein):phosphate acyltransferase (C16:0)
   H+ + Palmitoyl-ACP (n-C16:0ACP) + Phosphate → Acyl carrier protein + Hexadecanoyl-phosphate (n-C16:0)  (cytosol)
   Genes: WP_045106120.1 or (WP_045106116.1 and WP_045106120.1)

29. Acyl-phosphate:glycerol-3-phosphate acyltransferase (C16:0)
   Glycerol 3-phosphate + Hexadecanoyl-phosphate (n-C16:0) → 1-hexadecanoyl-sn-glycerol 3-phosphate + H+ + Phosphate  (cytosol)
   Genes: WP_082060383.1

30. 1-hexadecanoyl-sn-glycerol 3-phosphate O-acyltransferase (n-C16:0), EC 2.3.1.51
   1-hexadecanoyl-sn-glycerol 3-phosphate + Palmitoyl-ACP (n-C16:0ACP) → Acyl carrier protein + 1,2-dihexadecanoyl-sn-glycerol 3-phosphate  (cytosol)
   Genes: WP_045107016.1

31. CDP-diacylglycerol synthetase (n-C16:0), EC 2.7.7.41
   CTP + H+ + 1,2-dihexadecanoyl-sn-glycerol 3-phosphate → CDP-1,2-dihexadecanoylglycerol + Diphosphate  (cytosol)
   Genes: WP_045105182.1

32. Phosphatidylglycerol synthase (n-C16:0), EC 2.7.8.5
   CDP-1,2-dihexadecanoylglycerol + Glycerol 3-phosphate → CMP + H+ + Phosphatidylglycerophosphate (dihexadecanoyl, n-C16:0)  (cytosol)
   Genes: WP_045105287.1 or WP_045107609.1

33. Phosphatidylglycerol phosphate phosphatase (n-C16:0), EC 3.1.3.27
   H2O + Phosphatidylglycerophosphate (dihexadecanoyl, n-C16:0) → Phosphatidylglycerol (dihexadecanoyl, n-C16:0) + Phosphate  (cytosol)
   Genes: WP_045106560.1

34. Phosphatidylserine syntase (n-C16:0), EC 2.7.8.8
   CDP-1,2-dihexadecanoylglycerol + L-Serine → CMP + H+ + Phosphatidylserine (dihexadecanoyl, n-C16:0)  (cytosol)
   Genes: WP_045105167.1 or WP_045105946.1

35. Phosphatidylserine decarboxylase (n-C16:0), EC 4.1.1.65
   H+ + Phosphatidylserine (dihexadecanoyl, n-C16:0) → CO2 + Phosphatidylethanolamine (dihexadecanoyl, n-C16:0)  (cytosol)
   Genes: WP_045107258.1

36. Acylphosphatase (C16:0)
   H2O + Hexadecanoyl-phosphate (n-C16:0) → 2 H+ + Hexadecanoate (n-C16:0) + Phosphate  (cytosol)
   Genes: WP_045106154.1

37. Acyl-(acyl carrier protein):phosphate acyltransferase (C16:1)
   H+ + Cis-hexadec-9-enoyl-[acyl-carrier protein] (n-C16:1) + Phosphate → Acyl carrier protein + Hexadecanoyl-phosphate (n-C16:1)  (cytosol)
   Genes: WP_045106120.1 or (WP_045106116.1 and WP_045106120.1)

38. Acyl-phosphate:glycerol-3-phosphate acyltransferase (C16:1)
   Glycerol 3-phosphate + Hexadecanoyl-phosphate (n-C16:1) → 1-hexadec-9-enoyl-sn-glycerol 3-phosphate + H+ + Phosphate  (cytosol)
   Genes: WP_082060383.1

39. 1-hexadec-7-enoyl-sn-glycerol 3-phosphate O-acyltransferase (n-C16:1), EC 2.3.1.51
   1-hexadec-9-enoyl-sn-glycerol 3-phosphate + Cis-hexadec-9-enoyl-[acyl-carrier protein] (n-C16:1) → Acyl carrier protein + 1,2-dihexadec-9-enoyl-sn-glycerol 3-phosphate  (cytosol)
   Genes: WP_045107016.1

40. CDP-diacylglycerol synthetase (n-C16:1), EC 2.7.7.41
   CTP + H+ + 1,2-dihexadec-9-enoyl-sn-glycerol 3-phosphate → CDP-1,2-dihexadec-9-enoylglycerol + Diphosphate  (cytosol)
   Genes: WP_045105182.1

41. Phosphatidylglycerol synthase (n-C16:1), EC 2.7.8.5
   CDP-1,2-dihexadec-9-enoylglycerol + Glycerol 3-phosphate → CMP + H+ + Phosphatidylglycerophosphate (dihexadec-9-enoyl, n-C16:1)  (cytosol)
   Genes: WP_045105287.1 or WP_045107609.1

42. Phosphatidylglycerol phosphate phosphatase (n-C16:1), EC 3.1.3.27
   H2O + Phosphatidylglycerophosphate (dihexadec-9-enoyl, n-C16:1) → Phosphatidylglycerol (dihexadec-9-enoyl, n-C16:1) + Phosphate  (cytosol)
   Genes: WP_045106560.1

43. Phosphatidylserine syntase (n-C16:1), EC 2.7.8.8
   CDP-1,2-dihexadec-9-enoylglycerol + L-Serine → CMP + H+ + Phosphatidylserine (dihexadec-9-enoyl, n-C16:1)  (cytosol)
   Genes: WP_045105167.1

44. Phosphatidylserine decarboxylase (n-C16:1), EC 4.1.1.65
   H+ + Phosphatidylserine (dihexadec-9-enoyl, n-C16:1) → CO2 + Phosphatidylethanolamine (dihexadec-9enoyl, n-C16:1)  (cytosol)
   Genes: WP_045107258.1

45. Acylphosphatase (C16:1)
   H2O + Hexadecanoyl-phosphate (n-C16:1) → 2 H+ + Hexadecenoate (n-C16:1) + Phosphate  (cytosol)
   Genes: WP_045106154.1

46. Acyl-(acyl carrier protein):phosphate acyltransferase (C18:0)
   H+ + Octadecanoyl-ACP (n-C18:0ACP) + Phosphate → Acyl carrier protein + Octadecanoyl-phosphate (n-C18:0)  (cytosol)
   Genes: WP_045106120.1 or (WP_045106116.1 and WP_045106120.1)

47. Acyl-phosphate:glycerol-3-phosphate acyltransferase (C18:0)
   Glycerol 3-phosphate + Octadecanoyl-phosphate (n-C18:0) → 1-octadecanoyl-sn-glycerol 3-phosphate + H+ + Phosphate  (cytosol)
   Genes: WP_082060383.1

48. 1-octadecanoyl-sn-glycerol 3-phosphate O-acyltransferase (n-C18:0), EC 2.3.1.51
   1-octadecanoyl-sn-glycerol 3-phosphate + Octadecanoyl-ACP (n-C18:0ACP) → Acyl carrier protein + 1,2-dioctadecanoyl-sn-glycerol 3-phosphate  (cytosol)
   Genes: WP_045107016.1

49. CDP-diacylglycerol synthetase (n-C18:0), EC 2.7.7.41
   CTP + H+ + 1,2-dioctadecanoyl-sn-glycerol 3-phosphate → CDP-1,2-dioctadecanoylglycerol + Diphosphate  (cytosol)
   Genes: WP_045105182.1

50. Phosphatidylglycerol synthase (n-C18:0), EC 2.7.8.5
   CDP-1,2-dioctadecanoylglycerol + Glycerol 3-phosphate → CMP + H+ + Phosphatidylglycerophosphate (dioctadecanoyl, n-C18:0)  (cytosol)
   Genes: WP_045105287.1 or WP_045107609.1

51. Phosphatidylglycerol phosphate phosphatase (n-C18:0), EC 3.1.3.27
   H2O + Phosphatidylglycerophosphate (dioctadecanoyl, n-C18:0) → Phosphatidylglycerol (dioctadecanoyl, n-C18:0) + Phosphate  (cytosol)
   Genes: WP_045106560.1

52. Phosphatidylserine syntase (n-C18:0), EC 2.7.8.8
   CDP-1,2-dioctadecanoylglycerol + L-Serine → CMP + H+ + Phosphatidylserine (dioctadecanoyl, n-C18:0)  (cytosol)
   Genes: WP_045105167.1 or WP_045105946.1

53. Phosphatidylserine decarboxylase (n-C18:0), EC 4.1.1.65
   H+ + Phosphatidylserine (dioctadecanoyl, n-C18:0) → CO2 + Phosphatidylethanolamine (dioctadecanoyl, n-C18:0)  (cytosol)
   Genes: WP_045107258.1

54. Acylphosphatase (C18:0)
   H2O + Octadecanoyl-phosphate (n-C18:0) → 2 H+ + Octadecanoate (n-C18:0) + Phosphate  (cytosol)
   Genes: WP_045106154.1

55. Acyl-(acyl carrier protein):phosphate acyltransferase (C18:1)
   H+ + Cis-octadec-11-enoyl-[acyl-carrier protein] (n-C18:1) + Phosphate → Acyl carrier protein + Octadecanoyl-phosphate (n-C18:1)  (cytosol)
   Genes: WP_045106120.1 or (WP_045106116.1 and WP_045106120.1)

56. Acyl-phosphate:glycerol-3-phosphate acyltransferase (C18:1)
   Glycerol 3-phosphate + Octadecanoyl-phosphate (n-C18:1) → 1-octadec-11-enoyl-sn-glycerol 3-phosphate + H+ + Phosphate  (cytosol)
   Genes: WP_082060383.1

57. 1-octadec-7-enoyl-sn-glycerol 3-phosphate O-acyltransferase (n-C18:1), EC 2.3.1.51
   1-octadec-11-enoyl-sn-glycerol 3-phosphate + Cis-octadec-11-enoyl-[acyl-carrier protein] (n-C18:1) → Acyl carrier protein + 1,2-dioctadec-11-enoyl-sn-glycerol 3-phosphate  (cytosol)
   Genes: WP_045107016.1

58. CDP-diacylglycerol synthetase (n-C18:1), EC 2.7.7.41
   CTP + H+ + 1,2-dioctadec-11-enoyl-sn-glycerol 3-phosphate → CDP-1,2-dioctadec-11-enoylglycerol + Diphosphate  (cytosol)
   Genes: WP_045105182.1

59. Phosphatidylglycerol synthase (n-C18:1), EC 2.7.8.5
   CDP-1,2-dioctadec-11-enoylglycerol + Glycerol 3-phosphate → CMP + H+ + Phosphatidylglycerophosphate (dioctadec-11-enoyl, n-C18:1)  (cytosol)
   Genes: WP_045105287.1 or WP_045107609.1

60. Phosphatidylglycerol phosphate phosphatase (n-C18:1), EC 3.1.3.27
   H2O + Phosphatidylglycerophosphate (dioctadec-11-enoyl, n-C18:1) → Phosphatidylglycerol (dioctadec-11-enoyl, n-C18:1) + Phosphate  (cytosol)
   Genes: WP_045106560.1

61. Phosphatidylserine syntase (n-C18:1), EC 2.7.8.8
   CDP-1,2-dioctadec-11-enoylglycerol + L-Serine → CMP + H+ + Phosphatidylserine (dioctadec-11-enoyl, n-C18:1)  (cytosol)
   Genes: WP_045105167.1

62. Phosphatidylserine decarboxylase (n-C18:1), EC 4.1.1.65
   H+ + Phosphatidylserine (dioctadec-11-enoyl, n-C18:1) → CO2 + Phosphatidylethanolamine (dioctadec-11-enoyl, n-C18:1)  (cytosol)
   Genes: WP_045107258.1

63. Acylphosphatase (C18:1)
   H2O + Octadecanoyl-phosphate (n-C18:1) → 2 H+ + Octadecenoate (n-C18:1) + Phosphate  (cytosol)
   Genes: WP_045106154.1

64. Glycerol-3-phosphate dehydrogenase (NADP), EC 1.1.1.94
   Dihydroxyacetone phosphate + H+ + NADPH → Glycerol 3-phosphate + NADP+  (cytosol)
   Genes: WP_045105291.1

65. Glycerol-3-phosphate acyltransferase (C16:0), EC 2.3.1.15
   Glycerol 3-phosphate + Palmitoyl-ACP (n-C16:0ACP) → 1-hexadecanoyl-sn-glycerol 3-phosphate + Acyl carrier protein  (cytosol)
   Genes: WP_045105493.1

66. Glycerol-3-phosphate acyltransferase (C16:1), EC 2.3.1.15
   Glycerol 3-phosphate + Cis-hexadec-9-enoyl-[acyl-carrier protein] (n-C16:1) → 1-hexadec-9-enoyl-sn-glycerol 3-phosphate + Acyl carrier protein  (cytosol)
   Genes: WP_045105493.1

67. Glycerol-3-phosphate acyltransferase (C18:0), EC 2.3.1.15
   Glycerol 3-phosphate + Octadecanoyl-ACP (n-C18:0ACP) → 1-octadecanoyl-sn-glycerol 3-phosphate + Acyl carrier protein  (cytosol)
   Genes: WP_045105493.1

68. Glycerol-3-phosphate acyltransferase (C18:1), EC 2.3.1.15
   Glycerol 3-phosphate + Cis-octadec-11-enoyl-[acyl-carrier protein] (n-C18:1) → 1-octadec-11-enoyl-sn-glycerol 3-phosphate + Acyl carrier protein  (cytosol)
   Genes: WP_045105493.1

69. Glycerophosphodiester phosphodiesterase (Glycerophosphocholine), EC 3.1.4.46
   Sn-Glycero-3-phosphocholine + H2O → Choline + Glycerol 3-phosphate + H+  (cytosol)
   Genes: WP_045105250.1 or WP_045105581.1 or WP_045107256.1

70. Glycerophosphodiester phosphodiesterase (Glycerophosphoethanolamine), EC 3.1.4.46
   Sn-Glycero-3-phosphoethanolamine + H2O → Ethanolamine + Glycerol 3-phosphate + H+  (cytosol)
   Genes: WP_045105581.1 or WP_045107256.1

71. Glycerophosphodiester phosphodiesterase (Glycerophosphoserine), EC 3.1.4.46
   Glycerophosphoserine + H2O → Glycerol 3-phosphate + H+ + L-Serine  (cytosol)
   Genes: WP_045105581.1

72. Glycerophosphodiester phosphodiesterase (Glycerophosphoglycerol), EC 3.1.4.46
   Glycerophosphoglycerol + H2O → Glycerol + Glycerol 3-phosphate + H+  (cytosol)
   Genes: WP_045105581.1

73. Glycerophosphodiester phosphodiesterase (Glycerophosphoinositol), EC 3.1.4.44
   Sn-Glycero-3-phospho-1-inositol + H2O → Glycerol 3-phosphate + H+ + Myo-Inositol  (cytosol)
   Genes: WP_045105581.1

74. Phosphatidylglycerol phosphate phosphatase (periplasm, n-C14:0), EC 3.1.3.27
   H2O + Phosphatidylglycerophosphate (didodecanoyl, n-C12:0) → Phosphatidylglycerol (didodecanoyl, n-C12:0) + Phosphate  (periplasm)
   Genes: WP_045106560.1

75. Phospholipase A2 (phosphatidylglycerol, n-C12:0) (periplasm)
   H2O + Phosphatidylglycerol (didodecanoyl, n-C12:0) → 1-Acyl-sn-glycero-3-phosphoglycerol (n-C12:0) + Dodecanoate (n-C12:0) + H+  (periplasm)

76. Lysophospholipase L1 (2-acylglycerophosphoglycerol, n-C12:0) (periplasm)
   1-Acyl-sn-glycero-3-phosphoglycerol (n-C12:0) + H2O → Dodecanoate (n-C12:0) + Glycerophosphoglycerol + H+  (periplasm)
   Genes: WP_045106255.1

77. Phosphatidylglycerol phosphate phosphatase (periplasm, n-C14:0)
   H2O + Phosphatidylglycerophosphate (ditetradecanoyl, n-C14:0) → Phosphatidylglycerol (ditetradecanoyl, n-C14:0) + Phosphate  (periplasm)

78. Phospholipase A2 (phosphatidylglycerol, n-C14:0) (periplasm)
   H2O + Phosphatidylglycerol (ditetradecanoyl, n-C14:0) → 1-Acyl-sn-glycero-3-phosphoglycerol (n-C14:0) + H+ + Tetradecanoate (n-C14:0)  (periplasm)

79. Lysophospholipase L1 (2-acylglycerophosphoglycerol, n-C14:0) (periplasm)
   1-Acyl-sn-glycero-3-phosphoglycerol (n-C14:0) + H2O → Glycerophosphoglycerol + H+ + Tetradecanoate (n-C14:0)  (periplasm)
   Genes: WP_045106255.1

80. Phosphatidylglycerol phosphate phosphatase (periplasm, n-C14:1)
   H2O + Phosphatidylglycerophosphate (ditetradec-7-enoyl, n-C14:1) → Phosphatidylglycerol (ditetradec-7-enoyl, n-C14:1) + Phosphate  (periplasm)

81. Phospholipase A2 (phosphatidylglycerol, n-C14:1) (periplasm)
   H2O + Phosphatidylglycerol (ditetradec-7-enoyl, n-C14:1) → 1-Acyl-sn-glycero-3-phosphoglycerol (n-C14:1) + H+ + Tetradecenoate (n-C14:1)  (periplasm)

82. Lysophospholipase L1 (2-acylglycerophosphoglycerol, n-C14:1) (periplasm)
   1-Acyl-sn-glycero-3-phosphoglycerol (n-C14:1) + H2O → Glycerophosphoglycerol + H+ + Tetradecenoate (n-C14:1)  (periplasm)
   Genes: WP_045106255.1

83. Phosphatidylglycerol phosphate phosphatase (periplasm, n-C16:0), EC 3.1.3.27
   H2O + Phosphatidylglycerophosphate (dihexadecanoyl, n-C16:0) → Phosphatidylglycerol (dihexadecanoyl, n-C16:0) + Phosphate  (periplasm)
   Genes: WP_045106560.1

84. Phospholipase A2 (phosphatidylglycerol, n-C16:0) (periplasm)
   H2O + Phosphatidylglycerol (dihexadecanoyl, n-C16:0) → 1-Acyl-sn-glycero-3-phosphoglycerol (n-C16:0) + H+ + Hexadecanoate (n-C16:0)  (periplasm)

85. Lysophospholipase L1 (2-acylglycerophosphoglycerol, n-C16:0) (periplasm)
   1-Acyl-sn-glycero-3-phosphoglycerol (n-C16:0) + H2O → Glycerophosphoglycerol + H+ + Hexadecanoate (n-C16:0)  (periplasm)
   Genes: WP_045106255.1

86. Phosphatidylglycerol phosphate phosphatase (periplasm, n-C16:1), EC 3.1.3.27
   H2O + Phosphatidylglycerophosphate (dihexadec-9-enoyl, n-C16:1) → Phosphatidylglycerol (dihexadec-9-enoyl, n-C16:1) + Phosphate  (periplasm)
   Genes: WP_045106560.1

87. Phospholipase A2 (phosphatidylglycerol, n-C16:1) (periplasm)
   H2O + Phosphatidylglycerol (dihexadec-9-enoyl, n-C16:1) → 1-Acyl-sn-glycero-3-phosphoglycerol (n-C16:1) + H+ + Hexadecenoate (n-C16:1)  (periplasm)

88. Lysophospholipase L1 (2-acylglycerophosphoglycerol, n-C16:1) (periplasm)
   1-Acyl-sn-glycero-3-phosphoglycerol (n-C16:1) + H2O → Glycerophosphoglycerol + H+ + Hexadecenoate (n-C16:1)  (periplasm)
   Genes: WP_045106255.1

89. Phosphatidylglycerol phosphate phosphatase (periplasm, n-C18:0), EC 3.1.3.27
   H2O + Phosphatidylglycerophosphate (dioctadecanoyl, n-C18:0) → Phosphatidylglycerol (dioctadecanoyl, n-C18:0) + Phosphate  (periplasm)
   Genes: WP_045106560.1

90. Phospholipase A2 (phosphatidylglycerol, n-C18:0) (periplasm)
   H2O + Phosphatidylglycerol (dioctadecanoyl, n-C18:0) → 1-Acyl-sn-glycero-3-phosphoglycerol (n-C18:0) + H+ + Octadecanoate (n-C18:0)  (periplasm)

91. Lysophospholipase L1 (2-acylglycerophosphoglycerol, n-C18:0) (periplasm)
   1-Acyl-sn-glycero-3-phosphoglycerol (n-C18:0) + H2O → Glycerophosphoglycerol + H+ + Octadecanoate (n-C18:0)  (periplasm)
   Genes: WP_045106255.1

92. Phosphatidylglycerol phosphate phosphatase (periplasm, n-C18:1), EC 3.1.3.27
   H2O + Phosphatidylglycerophosphate (dioctadec-11-enoyl, n-C18:1) → Phosphatidylglycerol (dioctadec-11-enoyl, n-C18:1) + Phosphate  (periplasm)
   Genes: WP_045106560.1

93. Phospholipase A2 (phosphatidylglycerol, n-C18:1) (periplasm)
   H2O + Phosphatidylglycerol (dioctadec-11-enoyl, n-C18:1) → 1-Acyl-sn-glycero-3-phosphoglycerol (n-C18:1) + H+ + Octadecenoate (n-C18:1)  (periplasm)

94. Lysophospholipase L1 (2-acylglycerophosphoglycerol, n-C18:1) (periplasm)
   1-Acyl-sn-glycero-3-phosphoglycerol (n-C18:1) + H2O → Glycerophosphoglycerol + H+ + Octadecenoate (n-C18:1)  (periplasm)
   Genes: WP_045106255.1

95. Phospholipase A2 (phosphatidate, n-C12:0) (periplasm), EC 3.1.1.4
   H2O + 1,2-didodecanoyl-sn-glycerol 3-phosphate → 1-dodecanoyl-sn-glycerol 3-phosphate + Dodecanoate (n-C12:0) + H+  (periplasm)

96. Lysophospholipase L1 (2-acylglycerophosphotidate, n-C12:0) (periplasm), EC 3.1.1.5
   1-dodecanoyl-sn-glycerol 3-phosphate + H2O → Dodecanoate (n-C12:0) + Glycerol 3-phosphate + H+  (periplasm)
   Genes: WP_045106255.1

97. Phospholipase A2 (phosphatidate, n-C14:0) (periplasm), EC 3.1.1.4
   H2O + 1,2-ditetradecanoyl-sn-glycerol 3-phosphate → 1-tetradecanoyl-sn-glycerol 3-phosphate + H+ + Tetradecanoate (n-C14:0)  (periplasm)

98. Lysophospholipase L1 (2-acylglycerophosphotidate, n-C14:0) (periplasm), EC 3.1.1.5
   1-tetradecanoyl-sn-glycerol 3-phosphate + H2O → Glycerol 3-phosphate + H+ + Tetradecanoate (n-C14:0)  (periplasm)
   Genes: WP_045106255.1

99. Phospholipase A2 (phosphatidate, n-C14:1) (periplasm), EC 3.1.1.4
   H2O + 1,2-ditetradec-7-enoyl-sn-glycerol 3-phosphate → 1-tetradec-7-enoyl-sn-glycerol 3-phosphate + H+ + Tetradecenoate (n-C14:1)  (periplasm)

100. Lysophospholipase L1 (2-acylglycerophosphotidate, n-C14:1) (periplasm), EC 3.1.1.5
   1-tetradec-7-enoyl-sn-glycerol 3-phosphate + H2O → Glycerol 3-phosphate + H+ + Tetradecenoate (n-C14:1)  (periplasm)
   Genes: WP_045106255.1

101. Phospholipase A2 (phosphatidate, n-C16:0) (periplasm), EC 3.1.1.4
   H2O + 1,2-dihexadecanoyl-sn-glycerol 3-phosphate → 1-hexadecanoyl-sn-glycerol 3-phosphate + H+ + Hexadecanoate (n-C16:0)  (periplasm)

102. Lysophospholipase L1 (2-acylglycerophosphotidate, n-C16:0) (periplasm), EC 3.1.1.5
   1-hexadecanoyl-sn-glycerol 3-phosphate + H2O → Glycerol 3-phosphate + H+ + Hexadecanoate (n-C16:0)  (periplasm)
   Genes: WP_045106255.1

103. Phospholipase A2 (phosphatidate, n-C16:1) (periplasm)
   H2O + 1,2-dihexadec-9-enoyl-sn-glycerol 3-phosphate → 1-hexadec-9-enoyl-sn-glycerol 3-phosphate + H+ + Hexadecenoate (n-C16:1)  (periplasm)

104. Lysophospholipase L1 (2-acylglycerophosphotidate, n-C16:1) (periplasm)
   1-hexadec-9-enoyl-sn-glycerol 3-phosphate + H2O → Glycerol 3-phosphate + H+ + Hexadecenoate (n-C16:1)  (periplasm)
   Genes: WP_045106255.1

105. Phospholipase A2 (phosphatidate, n-C18:0) (periplasm), EC 3.1.1.4
   H2O + 1,2-dioctadecanoyl-sn-glycerol 3-phosphate → 1-octadecanoyl-sn-glycerol 3-phosphate + H+ + Octadecanoate (n-C18:0)  (periplasm)

106. Lysophospholipase L1 (2-acylglycerophosphotidate, n-C18:0) (periplasm), EC 3.1.1.5
   1-octadecanoyl-sn-glycerol 3-phosphate + H2O → Glycerol 3-phosphate + H+ + Octadecanoate (n-C18:0)  (periplasm)
   Genes: WP_045106255.1

107. Phospholipase A2 (phosphatidate, n-C18:1) (periplasm)
   H2O + 1,2-dioctadec-11-enoyl-sn-glycerol 3-phosphate → 1-octadec-11-enoyl-sn-glycerol 3-phosphate + H+ + Octadecenoate (n-C18:1)  (periplasm)

108. Lysophospholipase L1 (2-acylglycerophosphotidate, n-C18:1) (periplasm)
   1-octadec-11-enoyl-sn-glycerol 3-phosphate + H2O → Glycerol 3-phosphate + H+ + Octadecenoate (n-C18:1)  (periplasm)
   Genes: WP_045106255.1

109. Phospholipase A2 (phosphatidylethanolamine, n-C12:0) (periplasm)
   H2O + Phosphatidylethanolamine (didodecanoyl, n-C12:0) → 1-Acyl-sn-glycero-3-phosphoethanolamine (n-C12:0) + Dodecanoate (n-C12:0) + H+  (periplasm)

110. Lysophospholipase L1 (2-acylglycerophosphoethanolamine, n-C12:0) (periplasm)
   1-Acyl-sn-glycero-3-phosphoethanolamine (n-C12:0) + H2O → Dodecanoate (n-C12:0) + Sn-Glycero-3-phosphoethanolamine + H+  (periplasm)
   Genes: WP_045106255.1

111. Phospholipase A2 (phosphatidylethanolamine, n-C14:0) (periplasm)
   H2O + Phosphatidylethanolamine (ditetradecanoyl, n-C14:0) → 1-Acyl-sn-glycero-3-phosphoethanolamine (n-C14:0) + H+ + Tetradecanoate (n-C14:0)  (periplasm)

112. Lysophospholipase L1 (2-acylglycerophosphoethanolamine, n-C14:0) (periplasm)
   1-Acyl-sn-glycero-3-phosphoethanolamine (n-C14:0) + H2O → Sn-Glycero-3-phosphoethanolamine + H+ + Tetradecanoate (n-C14:0)  (periplasm)
   Genes: WP_045106255.1

113. Phospholipase A2 (phosphatidylethanolamine, n-C14:1) (periplasm)
   H2O + Phosphatidylethanolamine (ditetradec-7-enoyl, n-C14:1) → 1-Acyl-sn-glycero-3-phosphoethanolamine (n-C14:1) + H+ + Tetradecenoate (n-C14:1)  (periplasm)

114. Lysophospholipase L1 (2-acylglycerophosphoethanolamine, n-C14:1) (periplasm)
   1-Acyl-sn-glycero-3-phosphoethanolamine (n-C14:1) + H2O → Sn-Glycero-3-phosphoethanolamine + H+ + Tetradecenoate (n-C14:1)  (periplasm)
   Genes: WP_045106255.1

115. Phospholipase A2 (phosphatidylethanolamine, n-C16:0) (periplasm)
   H2O + Phosphatidylethanolamine (dihexadecanoyl, n-C16:0) → 1-Acyl-sn-glycero-3-phosphoethanolamine (n-C16:0) + H+ + Hexadecanoate (n-C16:0)  (periplasm)

116. Lysophospholipase L1 (2-acylglycerophosphoethanolamine, n-C16:0) (periplasm)
   1-Acyl-sn-glycero-3-phosphoethanolamine (n-C16:0) + H2O → Sn-Glycero-3-phosphoethanolamine + H+ + Hexadecanoate (n-C16:0)  (periplasm)
   Genes: WP_045106255.1

117. Phospholipase A2 (phosphatidylethanolamine, n-C16:1) (periplasm)
   H2O + Phosphatidylethanolamine (dihexadec-9enoyl, n-C16:1) → 1-Acyl-sn-glycero-3-phosphoethanolamine (n-C16:1) + H+ + Hexadecenoate (n-C16:1)  (periplasm)

118. Lysophospholipase L1 (2-acylglycerophosphoethanolamine, n-C16:1) (periplasm)
   1-Acyl-sn-glycero-3-phosphoethanolamine (n-C16:1) + H2O → Sn-Glycero-3-phosphoethanolamine + H+ + Hexadecenoate (n-C16:1)  (periplasm)
   Genes: WP_045106255.1

119. Phospholipase A2 (phosphatidylethanolamine, n-C18:0) (periplasm)
   H2O + Phosphatidylethanolamine (dioctadecanoyl, n-C18:0) → 1-Acyl-sn-glycero-3-phosphoethanolamine (n-C18:0) + H+ + Octadecanoate (n-C18:0)  (periplasm)

120. Lysophospholipase L1 (2-acylglycerophosphoethanolamine, n-C18:0) (periplasm)
   1-Acyl-sn-glycero-3-phosphoethanolamine (n-C18:0) + H2O → Sn-Glycero-3-phosphoethanolamine + H+ + Octadecanoate (n-C18:0)  (periplasm)
   Genes: WP_045106255.1

121. Phospholipase A2 (phosphatidylethanolamine, n-C18:1) (periplasm)
   H2O + Phosphatidylethanolamine (dioctadec-11-enoyl, n-C18:1) → 1-Acyl-sn-glycero-3-phosphoethanolamine (n-C18:1) + H+ + Octadecenoate (n-C18:1)  (periplasm)

122. Lysophospholipase L1 (2-acylglycerophosphoethanolamine, n-C18:1) (periplasm)
   1-Acyl-sn-glycero-3-phosphoethanolamine (n-C18:1) + H2O → Sn-Glycero-3-phosphoethanolamine + H+ + Octadecenoate (n-C18:1)  (periplasm)
   Genes: WP_045106255.1

Genes: WP_045106120.1, WP_045106116.1, WP_045107016.1, WP_082060383.1, WP_045106154.1, WP_045105182.1, WP_045105493.1, WP_045105291.1, WP_045105250.1, WP_045105581.1, WP_045107256.1, WP_045106255.1, WP_045106560.1, WP_045105287.1, WP_045107609.1, WP_045107258.1, WP_045105167.1, WP_045105946.1

Subsystem: Glycerophospholipid metabolism